Organism: Portunus trituberculatus. Proteins placed by automatic annotation (unreviewed entries).

Sub-pathway: protoheme from protoporphyrin-IX
Step 1 of 1: protoporphyrin ferrochelatase (EC 4.98.1.1). Genes: FeCh (E2C01_031566, A0A5B7F0E8)
  heme b + 2 H(+) = protoporphyrin IX + Fe(2+) [RHEA:22584]

Pathway: protoheme biosynthesis (porphyrin-containing compound metabolism) in Portunus trituberculatus.
